# Lipopolysaccharide biosynthesis - Fusobacterium periodonticum
KEGG pathway fpei00540
Organism: Fusobacterium periodonticum (Prokaryotes > Bacteria > Fusobacteriota > Fusobacterium)
The steps and any description are KEGG's general ones. This genome's genes are matched to them by orthology.
Class: Metabolism > Glycan biosynthesis and metabolism

KDO2-lipid A biosynthesis, Raetz pathway, LpxL-LpxM type (module M00060, partly present):
1. UDP-N-acetyl-alpha-D-glucosamine => UDP-3-O-(3-hydroxytetradecanoyl)-N-acetylglucosamine. (3R)-3-Hydroxytetradecanoyl-[acyl-carrier protein] + UDP-N-acetyl-alpha-D-glucosamine <=> Acyl-carrier protein + UDP-3-O-(3-hydroxytetradecanoyl)-N-acetylglucosamine (R04567, EC 2.3.1.129). Catalysed by UDP-N-acetylglucosamine acyltransferase: C4N17_06460.
2. UDP-3-O-(3-hydroxytetradecanoyl)-N-acetylglucosamine => UDP-3-O-(3-hydroxytetradecanoyl)-D-glucosamine. UDP-3-O-(3-hydroxytetradecanoyl)-N-acetylglucosamine + H2O <=> UDP-3-O-(3-hydroxytetradecanoyl)-D-glucosamine + Acetate (R04587, EC 3.5.1.108). Catalysed by UDP-3-O-[3-hydroxymyristoyl] N-acetylglucosamine deacetylase: lpxC (C4N17_06450).
3. UDP-3-O-(3-hydroxytetradecanoyl)-D-glucosamine => UDP-2,3-bis(3-hydroxytetradecanoyl)glucosamine. UDP-3-O-(3-hydroxytetradecanoyl)-D-glucosamine + (3R)-3-Hydroxytetradecanoyl-[acyl-carrier protein] <=> UDP-2,3-bis(3-hydroxytetradecanoyl)glucosamine + Acyl-carrier protein (R04550, EC 2.3.1.191). Catalysed by UDP-3-O-[3-hydroxymyristoyl] glucosamine N-acyltransferase: lpxD (C4N17_07290).
4. UDP-2,3-bis(3-hydroxytetradecanoyl)glucosamine => Lipid X. UDP-2,3-bis(3-hydroxytetradecanoyl)glucosamine + H2O <=> UMP + Lipid X (R04549, EC 3.6.1.54). Catalysed by UDP-2,3-diacylglucosamine hydrolase: C4N17_06465.
5. UDP-2,3-bis(3-hydroxytetradecanoyl)glucosamine + Lipid X => Lipid A disaccharide. UDP-2,3-bis(3-hydroxytetradecanoyl)glucosamine + Lipid X <=> UDP + Lipid A disaccharide (R04606, EC 2.4.1.182). Catalysed by lipid-A-disaccharide synthase: lpxB (C4N17_06470).
6. Lipid A disaccharide => 2,3,2'3'-Tetrakis(3-hydroxytetradecanoyl)-D-glucosaminyl-1,6-beta-D-glucosamine 1,4'-bisphosphate. ATP + Lipid A disaccharide <=> ADP + 2,3,2'3'-Tetrakis(3-hydroxytetradecanoyl)-D-glucosaminyl-1,6-beta-D-glucosamine 1,4'-bisphosphate (R04657, EC 2.7.1.130). Catalysed by tetraacyldisaccharide 4'-kinase: lpxK (C4N17_06725).
7. 2,3,2'3'-Tetrakis(3-hydroxytetradecanoyl)-D-glucosaminyl-1,6-beta-D-glucosamine 1,4'-bisphosphate => 3-Deoxy-D-manno-octulosonyl-lipid IV(A). 2,3,2'3'-Tetrakis(3-hydroxytetradecanoyl)-D-glucosaminyl-1,6-beta-D-glucosamine 1,4'-bisphosphate + CMP-3-deoxy-D-manno-octulosonate <=> 3-Deoxy-D-manno-octulosonyl-lipid IV(A) + CMP (R04658, EC 2.4.99.12). Catalysed by 3-deoxy-D-manno-octulosonic-acid transferase: C4N17_11445.
8. 3-Deoxy-D-manno-octulosonyl-lipid IV(A) => KDO2-lipid IVA. 3-Deoxy-D-manno-octulosonyl-lipid IV(A) + CMP-3-deoxy-D-manno-octulosonate <=> KDO2-lipid IVA + CMP (R05074, EC 2.4.99.13). Catalysed by 3-deoxy-D-manno-octulosonic-acid transferase: C4N17_11445.
9. KDO2-lipid IVA => Lauroyl-KDO2-lipid IV(A). Dodecanoyl-[acyl-carrier protein] + KDO2-lipid IVA <=> Lauroyl-KDO2-lipid IV(A) + Acyl-carrier protein (R05146, EC 2.3.1.241). Catalysed by Kdo2-lipid IVA lauroyltransferase/acyltransferase: C4N17_02045, C4N17_11370.
10. Lauroyl-KDO2-lipid IV(A) => KDO2-lipid A. Reaction R05075. No gene is listed for this step.

Further reactions:
D-Arabinose 5-phosphate => 3-Deoxy-D-manno-octulosonate 8-phosphate. 3-Deoxy-D-manno-octulosonate 8-phosphate + Orthophosphate <=> Phosphoenolpyruvate + D-Arabinose 5-phosphate + H2O (R03254, EC 2.5.1.55). Catalysed by 2-dehydro-3-deoxyphosphooctonate aldolase (KDO 8-P synthase): C4N17_06830.
3-Deoxy-D-manno-octulosonate 8-phosphate => 3-Deoxy-D-manno-octulosonate. 3-Deoxy-D-manno-octulosonate 8-phosphate + H2O <=> 3-Deoxy-D-manno-octulosonate + Orthophosphate (R03350, EC 3.1.3.45). Catalysed by 3-deoxy-D-manno-octulosonate 8-phosphate phosphatase (KDO 8-P phosphatase): C4N17_02925.
3-Deoxy-D-manno-octulosonate => CMP-3-deoxy-D-manno-octulosonate. CTP + 3-Deoxy-D-manno-octulosonate <=> Diphosphate + CMP-3-deoxy-D-manno-octulosonate (R03351, EC 2.7.7.38). Catalysed by 3-deoxy-manno-octulosonate cytidylyltransferase (CMP-KDO synthetase): kdsB (C4N17_07640).
Sedoheptulose 7-phosphate <=> D-glycero-beta-D-manno-Heptose 7-phosphate (R05645, EC 5.3.1.28). Catalysed by D-sedoheptulose 7-phosphate isomerase: gmhA (C4N17_12245).
D-glycero-beta-D-manno-Heptose 7-phosphate => D-glycero-beta-D-manno-Heptose 1,7-bisphosphate. ATP + D-glycero-beta-D-manno-Heptose 7-phosphate <=> ADP + D-glycero-beta-D-manno-Heptose 1,7-bisphosphate (R05646, EC 2.7.1.167). Catalysed by D-glycero-beta-D-manno-heptose-7-phosphate kinase: rfaE1 (C4N17_00420), rfaE1 (C4N17_09810).
D-glycero-beta-D-manno-Heptose 1-phosphate => ADP-D-glycero-beta-D-manno-heptose. ATP + D-glycero-beta-D-manno-Heptose 1-phosphate <=> Diphosphate + ADP-D-glycero-beta-D-manno-heptose (R05644, EC 2.7.7.70). Catalysed by D-glycero-beta-D-manno-heptose 1-phosphate adenylyltransferase: rfaE2 (C4N17_05235).
ADP-D-glycero-beta-D-manno-heptose <=> ADP-L-glycero-beta-D-manno-heptose (R05176, EC 5.1.3.20). Catalysed by ADP-L-glycero-D-manno-heptose 6-epimerase: rfaD (C4N17_00325).
Sedoheptulose 7-phosphate <=> D-glycero-alpha-D-manno-Heptose 7-phosphate (R09769, EC 5.3.1.28). Catalysed by D-sedoheptulose 7-phosphate isomerase: gmhA.
Octadecanoyl-[acyl-carrier protein] + H. pylori KDO2-lipid IVA <=> Stearoyl-KDO2-lipid IVA + Acyl-carrier protein (R12193, EC 2.3.1.-). Catalysed by Kdo2-lipid IVA lauroyltransferase/acyltransferase: C4N17_02045, C4N17_11370.
D-Arabinose 5-phosphate <=> D-Ribulose 5-phosphate (R01530, EC 5.3.1.13). Catalysed by arabinose-5-phosphate isomerase: C4N17_05165.
3-Deoxy-D-manno-octulosonyl-lipid IV(A) + CMP-3-deoxy-D-manno-octulosonate <=> Di[3-deoxy-D-manno-octulosonyl]-lipid IV(A) + CMP (R06285, EC 2.4.99.13). Catalysed by 3-deoxy-D-manno-octulosonic-acid transferase: C4N17_11445.

Other genes on the map:
C4N17_00405: lipopolysaccharide heptosyltransferase family protein [K02843; EC 2.4.99.24]
C4N17_01915: glycosyltransferase family 9 protein [K02843; EC 2.4.99.24]
C4N17_00775: lipopolysaccharide heptosyltransferase family protein [K02849; EC 2.4.99.25]
